OSBPL7: predicted functional interactions
Reactome functional interaction network. Organism: Homo sapiens.

OSBPL7 has a predicted functional interaction (classifier score) with VAPA (0.89).